# ONIVA01G44590 targets (part 5 of 7)

Organism: Oryza nivara
Source: PlantRegMap
Method: promoter scan with the factor's binding motif, no further support

Genes with the motif in their promoter, continued:
ONIVA08G21160, ONIVA10G16460, ONIVA01G17640, ONIVA10G13720, ONIVA04G28800, ONIVA07G20380, ONIVA01G25430, ONIVA01G00480, ONIVA03G23320, ONIVA02G38670, ONIVA12G01190, ONIVA10G06960, ONIVA03G29810, ONIVA03G24000, ONIVA01G41800, ONIVA01G06130, ONIVA04G09130, ONIVA04G14610, ONIVA02G31590, ONIVA12G08190, ONIVA08G10890, ONIVA04G26020, ONIVA08G02970, ONIVA05G03970, ONIVA01G34200,
ONIVA03G20250, ONIVA05G04630, ONIVA07G14160, ONIVA02G22590, ONIVA09G08360, ONIVA06G01440, ONIVA05G25240, ONIVA03G32400, ONIVA03G13600, ONIVA01G10090, ONIVA01G20690, ONIVA05G13650, ONIVA02G15490, ONIVA07G12050, ONIVA03G02420, EPlONIG00000000126, ONIVA07G20810, ONIVA01G02630, ONIVA06G05080, ONIVA04G09910, ONIVA04G26150, ONIVA02G37050, ONIVA01G35910, ONIVA04G12830, ONIVA07G21450,
ONIVA03G26540, ONIVA01G45910, ONIVA03G10490, ONIVA03G33790, ONIVA04G09990, ONIVA05G06800, ONIVA01G26000, ONIVA06G31510, ONIVA07G01540, ONIVA01G35000, ONIVA07G25440, ONIVA09G10620, ONIVA08G15930, ONIVA07G15910, ONIVA04G07030, ONIVA06G28080, ONIVA05G08560, EPlONIG00000000883, ONIVA07G21640, ONIVA04G24430, EPlONIG00000000699, ONIVA11G21530, ONIVA09G11910, ONIVA05G19120, ONIVA03G19270,
ONIVA03G30110, ONIVA02G24270, ONIVA12G01230, ONIVA08G22390, ONIVA05G07420, ONIVA04G04940, ONIVA06G20880, ONIVA06G05290, ONIVA12G01280, ONIVA03G43320, ONIVA12G18790, ONIVA02G10590, ONIVA04G03630, ONIVA12G16280, ONIVA12G09250, ONIVA03G21640, ONIVA11G19630, ONIVA01G45970, ONIVA06G14370, ONIVA06G28500, ONIVA03G04940, ONIVA08G22640, ONIVA05G03600, ONIVA02G35300, ONIVA01G03770,
ONIVA09G14550, ONIVA06G01550, ONIVA05G02490, ONIVA05G27740, ONIVA10G08370, ONIVA07G26690, ONIVA04G21740, ONIVA07G05210, ONIVA03G43850, ONIVA01G46640, ONIVA03G18390, ONIVA11G22690, ONIVA03G37070, ONIVA12G07690, ONIVA03G00940, ONIVA04G26980, ONIVA04G14140, ONIVA12G18460, ONIVA02G22270, ONIVA01G05690, ONIVA01G26580, ONIVA09G04200, ONIVA09G10140, ONIVA02G22250, ONIVA06G08080,
ONIVA01G29740, ONIVA08G08660, ONIVA03G22110, ONIVA05G24070, ONIVA12G17430, ONIVA10G11770, ONIVA03G37310, ONIVA01G29620, ONIVA02G28690, ONIVA07G14400, ONIVA10G04610, ONIVA02G02620, ONIVA05G27230, ONIVA06G06620, ONIVA08G08490, ONIVA10G15990, ONIVA10G10850, ONIVA01G05820, ONIVA09G01520, ONIVA08G16490, ONIVA09G19120, ONIVA03G13250, ONIVA07G14110, ONIVA05G10640, ONIVA03G43630,
ONIVA11G09130, ONIVA01G16410, ONIVA02G34780, ONIVA06G21450, ONIVA01G34330, ONIVA02G23270, ONIVA08G21280, ONIVA06G25730, ONIVA03G08740, ONIVA11G02130, ONIVA05G20820, ONIVA04G10430, ONIVA01G46810, ONIVA11G14850, ONIVA01G20120, ONIVA12G18670, ONIVA12G18410, ONIVA09G16630, ONIVA03G06240, ONIVA07G11600, ONIVA03G04020, ONIVA03G42980, ONIVA02G36370, ONIVA09G09060, ONIVA08G03370,
ONIVA11G19940, ONIVA07G04230, ONIVA05G05590, ONIVA10G12960, ONIVA03G20390, ONIVA02G10950, ONIVA03G23910, ONIVA08G24720, ONIVA06G04950, ONIVA01G30510, ONIVA04G18710, ONIVA03G35960, ONIVA10G21570, ONIVA05G09080, ONIVA09G14460, ONIVA01G52020, ONIVA02G05060, ONIVA07G17640, ONIVA02G15120, ONIVA01G19630, ONIVA01G47130, ONIVA12G07830, ONIVA04G17080, ONIVA07G08510, ONIVA03G32680,
ONIVA03G28740, ONIVA12G17140, ONIVA02G02920, ONIVA02G31840, ONIVA05G17380, ONIVA02G38700, ONIVA01G33480, ONIVA06G02710, ONIVA01G45820, ONIVA07G08830, ONIVA10G11970, ONIVA09G02960, ONIVA04G01340, ONIVA10G10660, ONIVA09G18750, ONIVA05G13080, ONIVA08G23210, ONIVA01G14220, ONIVA04G06520, ONIVA07G05080, ONIVA10G18820, ONIVA01G33380, ONIVA09G07210, ONIVA09G18410, ONIVA05G19930,
ONIVA04G28320, ONIVA10G18850, ONIVA08G12980, ONIVA01G17670, EPlONIG00000001957, ONIVA07G10800, ONIVA02G30210, ONIVA03G07350, ONIVA02G33750, ONIVA07G06790, ONIVA07G26570, ONIVA10G12730, ONIVA06G09150, EPlONIG00000001670, ONIVA03G16870, ONIVA08G07430, ONIVA05G22070, ONIVA05G23680, ONIVA01G28590, ONIVA02G23080, ONIVA07G05390, ONIVA06G20390, ONIVA07G11200, ONIVA11G14220, ONIVA12G14720,
ONIVA08G06170, ONIVA03G15640, ONIVA11G03270, ONIVA03G22710, ONIVA08G16800, ONIVA01G11760, ONIVA04G20650, ONIVA07G20660, ONIVA04G05280, ONIVA09G08640, ONIVA03G11950, ONIVA02G18760, ONIVA10G21470, ONIVA01G04170, ONIVA03G12740, ONIVA12G05380, ONIVA01G36510, ONIVA12G04740, ONIVA01G29750, ONIVA08G15360, ONIVA08G02540, ONIVA10G11210, ONIVA01G43690, ONIVA07G05920, ONIVA02G25560,
ONIVA08G26740, ONIVA01G02550, ONIVA06G19230, ONIVA10G10140, ONIVA04G04140, ONIVA04G02660, ONIVA08G23520, ONIVA12G01580, ONIVA02G14080, ONIVA09G06660, ONIVA05G11110, ONIVA06G19950, ONIVA05G00120, ONIVA08G25150, ONIVA01G21720, ONIVA11G02160, ONIVA03G42360, ONIVA05G03160, ONIVA07G23940, ONIVA03G35240, ONIVA09G07500, ONIVA03G37570, ONIVA02G00490, ONIVA01G14130, ONIVA06G24960,
ONIVA09G16470, ONIVA06G15570, ONIVA11G18470, ONIVA02G01070, ONIVA02G08980, ONIVA09G12080, ONIVA01G25940, ONIVA01G38220, ONIVA04G08560, ONIVA01G24610, ONIVA01G07910, ONIVA09G18150, ONIVA06G13000, ONIVA11G16730, ONIVA10G20070, ONIVA08G06550, ONIVA09G08610, ONIVA08G05030, ONIVA09G15790, ONIVA04G23830, ONIVA08G06530, ONIVA10G19500, ONIVA08G21520, ONIVA11G04520, ONIVA01G26760,
ONIVA05G14170, ONIVA09G03440, ONIVA02G01380, ONIVA02G03450, ONIVA03G16910, ONIVA04G07000, ONIVA06G09830, ONIVA08G09840, ONIVA08G03640, ONIVA08G23590, ONIVA07G16990, ONIVA02G07360, ONIVA08G25180, ONIVA11G21130, ONIVA07G24780, ONIVA08G12840, ONIVA03G19700, ONIVA03G36120, ONIVA01G30210, ONIVA05G26470, ONIVA03G39580, ONIVA05G07640, ONIVA12G10200, ONIVA02G17440, ONIVA10G07340,
ONIVA05G08390, ONIVA12G11970, ONIVA01G28650, ONIVA01G47700, ONIVA08G01650, ONIVA04G08180, ONIVA10G21120, ONIVA12G14730, ONIVA02G24990, ONIVA11G18590, ONIVA11G00650, ONIVA02G34450, ONIVA05G02190, ONIVA07G00340, ONIVA03G23170, ONIVA01G22040, ONIVA10G20730, ONIVA02G35530, ONIVA12G07240, ONIVA01G08090, ONIVA10G11690, ONIVA09G18400, ONIVA06G16670, ONIVA05G28530, ONIVA07G21610,
ONIVA10G11070, ONIVA02G00030, ONIVA11G01790, ONIVA12G13620, ONIVA02G28180, ONIVA12G13890, ONIVA01G34570, ONIVA07G19640, ONIVA02G06350, ONIVA06G00750, ONIVA09G01290, ONIVA02G36390, ONIVA04G25330, ONIVA05G29880, ONIVA10G16990, ONIVA07G14530, ONIVA04G24960, ONIVA01G15400, ONIVA07G25990, ONIVA10G09680, ONIVA04G13510, ONIVA02G35340, ONIVA06G25320, ONIVA04G29560, ONIVA02G39430,
ONIVA01G01310, ONIVA01G24940, ONIVA08G13630, ONIVA01G00470, ONIVA02G02280, ONIVA03G30430, ONIVA01G37320, ONIVA04G17830, ONIVA08G22160, ONIVA04G16710, ONIVA01G30930, ONIVA03G10350, ONIVA04G16310, ONIVA08G23660, ONIVA01G47730, ONIVA11G03200, ONIVA05G26970, ONIVA03G21260, ONIVA03G26140, ONIVA06G15120, ONIVA06G22460, EPlONIG00000000874, ONIVA02G15200, ONIVA06G08890, ONIVA03G23860,
ONIVA07G21320, ONIVA10G01620, ONIVA05G04340, ONIVA05G19330, ONIVA06G00710, ONIVA10G10370, ONIVA05G21390, ONIVA03G41690, ONIVA11G05800, ONIVA12G08890, ONIVA11G05180, ONIVA04G08710, ONIVA07G09110, ONIVA01G03650, ONIVA04G21750, ONIVA07G21920, ONIVA02G01490, ONIVA01G05290, ONIVA07G01410, ONIVA01G02990, ONIVA03G42100, ONIVA01G39880, ONIVA03G01170, ONIVA01G25640, ONIVA02G39810,
EPlONIG00000001932, EPlONIG00000000687, ONIVA03G12050, ONIVA01G14490, ONIVA05G10960, ONIVA03G20970, ONIVA04G23650, ONIVA02G18960, ONIVA01G26600, ONIVA03G39210, ONIVA12G09050, ONIVA09G20880, ONIVA02G14200, ONIVA11G03930, ONIVA09G10580, ONIVA12G07470, ONIVA06G24260, ONIVA10G15420, ONIVA07G22230, ONIVA12G18260, ONIVA05G07840, ONIVA10G08710, ONIVA03G14260, ONIVA09G08180, ONIVA03G15920,
ONIVA05G15260, ONIVA08G15640, ONIVA06G14360, ONIVA02G16840, ONIVA02G36270, ONIVA09G19170, ONIVA01G24910, ONIVA10G19170, ONIVA07G17280, ONIVA11G15130, ONIVA04G23800, ONIVA11G11410, ONIVA03G22430, ONIVA02G17050, ONIVA06G04110, ONIVA08G01570, ONIVA01G46620, ONIVA03G28690, ONIVA04G01150, ONIVA01G45800, ONIVA10G20450, ONIVA07G07480, ONIVA01G20700, ONIVA02G00250, ONIVA01G07970,
ONIVA06G22420, ONIVA11G00130, ONIVA12G01680, ONIVA04G03520, ONIVA01G08180, ONIVA05G04300, EPlONIG00000000632, ONIVA10G05300, ONIVA02G10900, ONIVA06G11790, ONIVA09G06210, ONIVA05G28600, ONIVA11G06740, ONIVA05G26100, ONIVA10G14850, ONIVA12G04340, ONIVA06G00170, ONIVA01G13670, ONIVA09G09020, ONIVA11G03950, ONIVA01G27610, ONIVA04G27380, ONIVA01G05110, ONIVA09G01670, ONIVA11G03540,
ONIVA10G13920, ONIVA08G26390, ONIVA01G44580, ONIVA01G02280, ONIVA06G28720, ONIVA03G01750, ONIVA05G07160, ONIVA10G04290, ONIVA10G03730, ONIVA03G28230, ONIVA02G06910, ONIVA03G06560, ONIVA11G16600, ONIVA05G18270, ONIVA06G13810, ONIVA10G04380, ONIVA04G27860, ONIVA08G03310, ONIVA02G19790, ONIVA03G07900, ONIVA05G25120, ONIVA05G20800, ONIVA01G43300, ONIVA04G26700, ONIVA05G17110,
ONIVA07G11780, ONIVA05G21860, ONIVA01G16700, ONIVA09G03510, ONIVA05G20980, ONIVA03G18820, ONIVA01G22480, ONIVA01G14760, ONIVA02G01600, ONIVA05G25570, ONIVA08G12730, ONIVA03G18050, ONIVA09G16540, ONIVA01G17350, ONIVA06G24420, ONIVA08G10720, ONIVA08G02890, ONIVA10G18140, ONIVA07G26650, ONIVA12G16170, ONIVA02G26260, ONIVA11G01760, ONIVA01G50610, ONIVA12G16600, ONIVA04G13850,
ONIVA01G44660, ONIVA09G02280, ONIVA02G05160, ONIVA03G21760, ONIVA02G02540, ONIVA01G52010, ONIVA02G03920, ONIVA04G13390, ONIVA07G07500, ONIVA02G03860, ONIVA01G35660, ONIVA01G52200, ONIVA04G18320, ONIVA01G41840, ONIVA05G25220, ONIVA03G25190, ONIVA07G17210, ONIVA06G17150, ONIVA03G21420, ONIVA07G23580, ONIVA02G19770, ONIVA01G42900, ONIVA12G00130, ONIVA03G02130, ONIVA03G06160,
ONIVA11G18170, ONIVA11G08550, ONIVA10G14760, ONIVA09G03080, ONIVA09G15610, ONIVA08G16160, ONIVA07G01710, ONIVA02G10440, ONIVA03G21370, ONIVA03G33880, ONIVA08G10660, ONIVA05G20400, ONIVA01G24460, ONIVA01G33630, ONIVA03G41710, ONIVA01G05230, ONIVA07G10050, ONIVA05G24400, ONIVA06G19360, ONIVA06G05380, ONIVA09G15400, ONIVA06G09780, ONIVA03G13390, ONIVA02G37900, ONIVA07G08230,
ONIVA07G12700, ONIVA10G00660, ONIVA04G10270, ONIVA09G13370, ONIVA11G15240, ONIVA03G33260, ONIVA05G01400, ONIVA05G11680, ONIVA01G05480, ONIVA10G17020, ONIVA04G16750, ONIVA09G14990, ONIVA01G30400, ONIVA01G34510, ONIVA06G05760, ONIVA01G24660, ONIVA07G12460, EPlONIG00000000474, ONIVA01G45400, ONIVA07G05540, ONIVA02G15940, ONIVA05G16710, ONIVA03G27300, ONIVA03G41570, ONIVA03G18000,
ONIVA11G15220, ONIVA09G10110, ONIVA02G09670, ONIVA11G10510, ONIVA03G14610, ONIVA03G37810, ONIVA01G51470, ONIVA04G23670, ONIVA08G09500, ONIVA05G06610, ONIVA11G11910, ONIVA06G00060, ONIVA07G19360, ONIVA03G23150, ONIVA03G06830, ONIVA11G15080, ONIVA11G21190, ONIVA02G15980, ONIVA06G10470, ONIVA01G13580, ONIVA02G23590, ONIVA07G20720, ONIVA01G08140, ONIVA08G16540, ONIVA02G21870,
ONIVA01G18660, ONIVA01G42300, ONIVA08G19980, ONIVA05G02990, ONIVA02G26660, EPlONIG00000001247, ONIVA02G09230, ONIVA11G12650, ONIVA02G37620, ONIVA03G09780, ONIVA05G21530, ONIVA04G17640, ONIVA08G10080, ONIVA10G13570, ONIVA07G23260, ONIVA08G19160, ONIVA07G10260, ONIVA10G04390, ONIVA10G11830, ONIVA12G08770, ONIVA12G17130, ONIVA11G00530, ONIVA05G16460, ONIVA05G08440, ONIVA04G10180,
ONIVA11G00690, ONIVA08G15700, ONIVA02G37100, ONIVA01G44310, ONIVA07G13880, ONIVA02G09260, ONIVA09G10690, ONIVA09G16700, ONIVA02G18050, ONIVA07G15490, ONIVA03G14670, ONIVA05G14740, ONIVA06G15330, ONIVA11G18330, ONIVA03G34950, ONIVA06G11010, ONIVA02G00600, ONIVA01G08190, ONIVA07G14480, ONIVA09G12360, ONIVA06G00030, ONIVA07G17510, ONIVA09G10520, ONIVA02G21230, ONIVA08G06480,
ONIVA07G11420, ONIVA11G19140, ONIVA02G12260, ONIVA06G08610, ONIVA08G10050, ONIVA01G21740, ONIVA09G07620, ONIVA06G30760, ONIVA06G24840, ONIVA03G43770, ONIVA08G03700, ONIVA09G09550, ONIVA02G13100, ONIVA09G18990, ONIVA04G21370, ONIVA02G14590, ONIVA08G25500, ONIVA02G15290, ONIVA03G04960, ONIVA09G19030, ONIVA04G07910, ONIVA11G06500, ONIVA02G13320, ONIVA04G15090, ONIVA05G19970,
ONIVA03G15760, ONIVA09G17550, ONIVA01G05170, ONIVA10G09310, ONIVA05G11990, ONIVA05G05190, ONIVA01G37740, ONIVA05G26320, ONIVA02G07710, ONIVA01G07050, ONIVA03G40450, ONIVA03G01530, ONIVA06G02080, ONIVA01G06230, ONIVA08G13050, ONIVA09G04130, ONIVA04G26970, ONIVA07G02240, ONIVA02G17990, ONIVA07G07320, ONIVA05G21580, ONIVA04G10990, ONIVA07G05570, ONIVA03G38690, ONIVA09G06290,
ONIVA01G38770, ONIVA01G44500, ONIVA07G21720, ONIVA04G16180, ONIVA06G25930, ONIVA05G22840, ONIVA01G05760, ONIVA08G16890, ONIVA09G02450, ONIVA03G19430, ONIVA11G05260, ONIVA03G08570, ONIVA12G04880, ONIVA01G37950, ONIVA01G21300, ONIVA11G07340, ONIVA11G21650, ONIVA10G05770, ONIVA08G18410, ONIVA01G48540, ONIVA03G29020, ONIVA07G13620, ONIVA03G04460, ONIVA03G27900, ONIVA12G09280,
ONIVA02G01820, ONIVA05G18040, ONIVA01G06270, ONIVA11G17690, ONIVA07G05520, ONIVA10G09000, ONIVA10G06130, ONIVA06G05740, ONIVA04G25130, ONIVA01G22880, ONIVA11G15610, ONIVA02G09850, ONIVA07G02200, ONIVA01G09780, ONIVA05G27000, ONIVA01G11660, ONIVA07G00130, ONIVA09G12700, ONIVA09G05600, ONIVA08G21220, ONIVA06G02800, ONIVA12G02460, ONIVA05G02750, ONIVA03G40140, ONIVA04G29530,
ONIVA03G34940, ONIVA03G34890, ONIVA02G21010, ONIVA10G07350, ONIVA01G50930, ONIVA10G00960, ONIVA01G48310, ONIVA05G22460, ONIVA01G09400, ONIVA07G20900, ONIVA08G17440, ONIVA04G24890, ONIVA09G12170, ONIVA07G15230, ONIVA01G41960, ONIVA03G41730, ONIVA05G13720, ONIVA11G14980, ONIVA12G09460, ONIVA06G13700, ONIVA04G25310, ONIVA02G26650, ONIVA03G31320, ONIVA06G24070, ONIVA12G17910,
ONIVA02G24320, ONIVA01G45830, ONIVA09G01510, ONIVA05G29740, ONIVA07G06660, ONIVA04G03550, ONIVA06G19330, ONIVA01G02900, ONIVA05G27690, ONIVA01G17540, ONIVA07G06050, ONIVA03G37040, ONIVA04G04030, ONIVA02G01460, ONIVA09G02900, ONIVA01G18440, ONIVA01G47010, ONIVA01G51560, ONIVA09G06580, ONIVA02G40540, ONIVA07G16930, ONIVA03G37650, ONIVA03G29310, ONIVA12G05400, ONIVA02G11790,
ONIVA09G12210, ONIVA05G05810, ONIVA12G13260, ONIVA01G46060, ONIVA01G48060, ONIVA06G18440, ONIVA05G13170, ONIVA03G38900, ONIVA04G00680, ONIVA04G04480, ONIVA02G06920, ONIVA07G07660, ONIVA06G04230, ONIVA08G21130, ONIVA05G02600, ONIVA05G06850, ONIVA02G37980, ONIVA08G09380, ONIVA02G23520, ONIVA12G10760, ONIVA05G23510, ONIVA04G28700, ONIVA10G09920, ONIVA06G22120, ONIVA02G28220,
ONIVA05G20390, ONIVA10G03510, ONIVA01G34720, ONIVA09G14630, ONIVA05G25010, ONIVA09G17540, ONIVA03G09730, ONIVA11G01700, ONIVA04G20890, ONIVA09G12230, ONIVA05G13220, ONIVA11G06600, ONIVA02G02120, ONIVA05G27170, ONIVA01G30740, ONIVA07G02260, ONIVA01G20060, ONIVA11G17040, ONIVA01G08300, ONIVA02G01800, ONIVA04G05540, ONIVA02G02010, ONIVA07G23030, ONIVA11G18090, ONIVA08G20150,
ONIVA07G07650, ONIVA08G19070, ONIVA02G07990, ONIVA04G10670, ONIVA01G04800, ONIVA04G16350, ONIVA03G29390, ONIVA01G04180, ONIVA09G07170, EPlONIG00000000551, ONIVA09G17300, ONIVA01G03850, ONIVA12G06010, ONIVA01G09790, ONIVA12G14130, ONIVA02G33620, ONIVA12G18760, ONIVA10G21380, ONIVA03G20930, ONIVA02G07490, ONIVA08G20690, ONIVA02G06820, ONIVA12G10990, ONIVA06G02900, ONIVA11G03140,
ONIVA12G02250, ONIVA08G09260, ONIVA05G26530, ONIVA10G21270, ONIVA03G36110, ONIVA08G26260, ONIVA08G19480, ONIVA09G18690, ONIVA01G50040, ONIVA12G04330, ONIVA04G08670, ONIVA03G12810, ONIVA01G38550, ONIVA04G11740, ONIVA03G39940, ONIVA06G28920, ONIVA05G22360, ONIVA08G26630, ONIVA10G15760, ONIVA02G17040, ONIVA05G10420, ONIVA01G27320, ONIVA08G19930, ONIVA07G07270, ONIVA03G39930,
ONIVA06G22830, ONIVA02G24680, ONIVA02G05350, ONIVA02G26290, ONIVA10G12840, ONIVA03G22940, ONIVA06G20530, ONIVA01G32690, ONIVA06G27930, ONIVA07G17100, ONIVA03G14940, ONIVA01G30520, ONIVA06G30930, ONIVA01G45730, ONIVA01G09820, ONIVA02G25370, ONIVA08G17390, ONIVA01G09670, ONIVA08G15290, ONIVA04G17810, ONIVA04G17720, ONIVA01G14340, ONIVA02G40080, ONIVA11G21580, ONIVA03G43480,
ONIVA11G12600, ONIVA06G26950, ONIVA09G15620, ONIVA10G17500, ONIVA03G29530, ONIVA01G14160, ONIVA02G24060, ONIVA05G05840, ONIVA03G37530, ONIVA10G10560, ONIVA08G23360, ONIVA07G06120, ONIVA02G11440, ONIVA11G08520, ONIVA05G04390, ONIVA02G06840, ONIVA01G18060, ONIVA02G33090, ONIVA04G11180, ONIVA01G26370, ONIVA09G01020, ONIVA03G05200, ONIVA03G08520, ONIVA01G38670, ONIVA12G11300,
ONIVA02G01060, ONIVA07G01330, ONIVA11G21950, ONIVA10G09290, ONIVA05G00650, ONIVA08G09680, ONIVA03G20990, ONIVA04G14600, ONIVA12G14970, ONIVA05G14800, ONIVA03G01560, ONIVA04G06580, ONIVA10G15900, ONIVA04G25710, ONIVA04G15000, ONIVA08G04110, ONIVA01G12120, ONIVA08G22240, ONIVA07G24690, ONIVA01G27580, ONIVA03G00520, ONIVA04G18510, ONIVA01G22400, ONIVA04G03420, ONIVA12G14870,
ONIVA04G28720, ONIVA04G14190, ONIVA04G23050, ONIVA05G01060, ONIVA01G21570, ONIVA03G22870, ONIVA10G17660, ONIVA11G18780, ONIVA08G20580, ONIVA02G00900, ONIVA01G06500, ONIVA04G22620, ONIVA03G18410, ONIVA02G11460, ONIVA03G29300, ONIVA09G11630, ONIVA01G46500, ONIVA05G00640, ONIVA01G44400, ONIVA01G11480, ONIVA06G31130, ONIVA02G18350, ONIVA06G31200, ONIVA07G11320, ONIVA11G01310,
ONIVA10G18390, ONIVA01G22160, ONIVA01G01580, ONIVA04G14650, ONIVA10G16320, ONIVA02G07050, ONIVA04G06090, ONIVA01G08540, ONIVA04G08800, ONIVA02G01950, ONIVA09G07100, ONIVA07G10080, ONIVA06G03680, EPlONIG00000001777, ONIVA07G15110, ONIVA03G33130, ONIVA01G38490, ONIVA10G07530, ONIVA11G09050, ONIVA10G06060, ONIVA04G26060, ONIVA02G07460, ONIVA07G22930, ONIVA01G45720, ONIVA03G40170,
ONIVA03G32940, ONIVA05G03920, ONIVA03G37660, ONIVA01G45110, ONIVA04G23180, ONIVA10G16170, ONIVA05G28010, ONIVA01G30010, ONIVA05G18400, ONIVA02G14880, ONIVA12G01600, ONIVA02G30620, ONIVA05G21720, ONIVA01G43270, ONIVA05G07250, ONIVA08G18430, ONIVA03G19080, ONIVA08G04760, ONIVA03G43100, ONIVA06G12950, ONIVA08G17360, ONIVA12G11210, ONIVA03G13840, ONIVA02G13280, ONIVA05G10430,
ONIVA07G15400, ONIVA03G15590, ONIVA08G17670, ONIVA04G06150, ONIVA02G01730, ONIVA10G20460, ONIVA10G12030, ONIVA09G05190, ONIVA03G13360, ONIVA08G10800, ONIVA07G06280, ONIVA02G38380, ONIVA12G07090, ONIVA09G17870, ONIVA06G10980, ONIVA12G02430, ONIVA11G07910, ONIVA06G06250, ONIVA05G23280, ONIVA02G19970, ONIVA04G18550, ONIVA02G27370, ONIVA07G06780, ONIVA07G21700, ONIVA11G06590,
ONIVA02G28990, ONIVA11G00540, ONIVA01G21480, ONIVA12G07580, ONIVA07G09030, ONIVA01G32610, ONIVA02G34910, ONIVA12G06610, ONIVA02G18870, ONIVA01G38060, ONIVA03G43890, ONIVA01G15170, ONIVA01G21400, ONIVA02G18690, ONIVA11G13020, ONIVA10G19020, ONIVA02G38530, ONIVA02G25550, EPlONIG00000001349, ONIVA01G29290, ONIVA01G30470, ONIVA01G27690, ONIVA10G21150, ONIVA03G33640, ONIVA05G19060,
ONIVA02G10230, ONIVA05G01370, ONIVA02G08110, ONIVA11G14020, ONIVA02G32060, ONIVA01G45420, ONIVA01G28980, ONIVA12G00070, ONIVA02G29820, ONIVA02G03200, ONIVA02G28070, ONIVA01G28280, ONIVA01G32320, ONIVA10G03610, ONIVA11G03920, ONIVA04G07310, ONIVA01G23560, ONIVA08G07840, ONIVA01G41850, ONIVA09G06980, ONIVA04G14950, ONIVA09G10610, ONIVA07G00870, ONIVA04G29360, ONIVA11G14870,
ONIVA02G20990, ONIVA08G00980, ONIVA05G19960, ONIVA04G21400, ONIVA07G07550, ONIVA03G22740, ONIVA02G23790, ONIVA11G10250, ONIVA12G01790, ONIVA02G08630, ONIVA01G40330, ONIVA04G08140, ONIVA11G17400, EPlONIG00000001288, ONIVA04G12790, ONIVA11G18070, ONIVA05G09370, ONIVA05G24300, ONIVA07G26960, ONIVA08G25940, ONIVA05G22560, ONIVA01G20980, ONIVA11G10470, ONIVA08G18210, ONIVA09G00720,
ONIVA08G09270, ONIVA12G12080, ONIVA07G17030, ONIVA07G15500, ONIVA04G24560, ONIVA03G02600, ONIVA11G16700, ONIVA02G40110, ONIVA06G23880, ONIVA01G29450, ONIVA07G00020, ONIVA02G19940, ONIVA06G06740, ONIVA09G08790, ONIVA02G06390, ONIVA02G23450, ONIVA10G18620, ONIVA02G38270, ONIVA03G40600, ONIVA02G28160, ONIVA04G01790, ONIVA02G22980, ONIVA01G17090, ONIVA06G15280, ONIVA07G06690,
ONIVA06G03030, ONIVA12G13030, ONIVA02G40200, ONIVA01G22650, ONIVA07G20440, ONIVA02G37460, ONIVA04G27660, ONIVA06G29020, ONIVA03G39610, ONIVA03G26890, ONIVA02G37190, ONIVA03G02060, ONIVA01G27810, ONIVA10G10400, ONIVA06G06650, ONIVA12G01550, ONIVA06G26230, ONIVA03G22880, ONIVA05G06500, ONIVA10G02090, ONIVA12G10000, ONIVA04G12750, ONIVA05G01190, ONIVA02G08740, ONIVA01G21050,
ONIVA01G46330, ONIVA04G09510, ONIVA02G24830, ONIVA01G32680, ONIVA01G18930, ONIVA01G26510, ONIVA02G08510, ONIVA11G16500, ONIVA08G15920, ONIVA03G33690, ONIVA01G14140, ONIVA06G08210, ONIVA01G27970, ONIVA03G19810, ONIVA06G22520, ONIVA11G12070, ONIVA01G37700, ONIVA04G24480, ONIVA12G18160, ONIVA01G03350, ONIVA01G14820, ONIVA08G16200, ONIVA06G07750, ONIVA04G19910, ONIVA02G14820,
ONIVA10G15410, ONIVA05G15640, ONIVA02G34750, ONIVA10G01520, ONIVA02G21950, ONIVA10G09260, ONIVA05G01880, ONIVA06G09590, ONIVA03G03750, ONIVA02G28230, ONIVA03G37330, ONIVA12G00250, ONIVA05G03930, ONIVA11G11490, ONIVA04G06220, ONIVA06G04290, ONIVA10G16210, ONIVA05G01660, ONIVA07G07750, ONIVA06G28520, ONIVA02G01140, ONIVA03G10110, ONIVA07G17830, ONIVA02G30990, ONIVA04G05290,
ONIVA05G03960, ONIVA01G06440, ONIVA06G31290, ONIVA01G08860, ONIVA06G13650, ONIVA02G04710, ONIVA02G07340, ONIVA03G02720, ONIVA04G00080, ONIVA07G01180, ONIVA01G26970, ONIVA04G23160, ONIVA07G22110, ONIVA04G00070, ONIVA08G11040, ONIVA10G12950, ONIVA01G10800, ONIVA02G40040, ONIVA08G16370, ONIVA09G02370, ONIVA03G22750, ONIVA01G47750, ONIVA11G14650, ONIVA04G13820, ONIVA06G28750,
ONIVA10G16970, ONIVA08G16080, ONIVA01G04400, ONIVA07G13570, ONIVA01G46150, ONIVA11G17110, ONIVA02G32940, ONIVA02G31090, ONIVA10G14490, ONIVA09G11870, ONIVA05G06580, ONIVA06G15520, ONIVA08G22890, ONIVA02G17760, EPlONIG00000000042, ONIVA08G26540, ONIVA01G36310, ONIVA03G37630, ONIVA01G25040, ONIVA03G34280, ONIVA05G17480, ONIVA12G12810, ONIVA05G25660, ONIVA04G02140, ONIVA07G16230,
ONIVA01G07450, ONIVA09G14040, ONIVA02G15910, ONIVA06G06070, ONIVA08G10650, ONIVA08G26340, ONIVA04G14670, ONIVA02G14560, ONIVA03G13650, ONIVA01G04120, ONIVA03G05720, EPlONIG00000000801, ONIVA02G29400, ONIVA07G24610, ONIVA08G24220, ONIVA06G11840, ONIVA03G11880, ONIVA12G01990, ONIVA04G29770, ONIVA02G20870, ONIVA05G04100, ONIVA07G02130, ONIVA05G15710, ONIVA07G03990, ONIVA02G24050,
ONIVA04G21460, ONIVA05G08170, ONIVA04G04880, ONIVA02G21830, ONIVA09G14900, ONIVA01G28690, ONIVA02G08830, ONIVA07G10270, ONIVA06G01250, ONIVA07G00400, ONIVA09G07430, ONIVA07G17970, ONIVA01G38190, ONIVA03G04340, ONIVA02G03630, ONIVA07G22190, ONIVA03G41140, ONIVA03G16220, ONIVA02G21020, ONIVA01G25220, ONIVA02G33130, ONIVA04G23490, ONIVA01G43040, ONIVA06G23700, ONIVA05G19020,
ONIVA03G17690, ONIVA06G13660, ONIVA09G15010, ONIVA07G17360, ONIVA09G04930, ONIVA07G01670, ONIVA02G00050, ONIVA04G16500, ONIVA02G07520, ONIVA12G13760, ONIVA12G11220, ONIVA10G06110, ONIVA08G26960, ONIVA03G23620, ONIVA07G02670, ONIVA08G04930, ONIVA02G13740, ONIVA02G34770, ONIVA07G20110, ONIVA10G10350, EPlONIG00000001706, EPlONIG00000000743, ONIVA02G40210, ONIVA11G17570, ONIVA01G09410,
ONIVA01G47710, ONIVA03G05050, ONIVA01G08870, ONIVA09G13680, ONIVA03G22520, ONIVA10G03070, ONIVA01G25090, ONIVA05G24090, ONIVA01G02790, ONIVA01G49350, ONIVA02G19210, ONIVA07G21300, ONIVA05G07710, ONIVA08G01790, ONIVA08G22510, ONIVA06G12870, ONIVA02G25330, ONIVA01G44220, ONIVA11G18410, ONIVA02G14040, ONIVA04G26530, ONIVA04G22220, ONIVA06G07150, ONIVA07G23290, ONIVA11G11120,
ONIVA07G20070, ONIVA07G18130, ONIVA02G33860, ONIVA01G33450, ONIVA07G16640, ONIVA07G00240, ONIVA11G05820, ONIVA03G31370, ONIVA06G17050, ONIVA07G06510, ONIVA11G08650, ONIVA08G26180, ONIVA04G22710, ONIVA01G34230, ONIVA09G16570, ONIVA08G15100, ONIVA01G47490, ONIVA05G18910, ONIVA01G18760, ONIVA01G06510, ONIVA03G12030, ONIVA01G46350, ONIVA05G18420, ONIVA03G16510, ONIVA06G17970,
ONIVA03G41890, ONIVA11G04000, ONIVA05G27730, ONIVA04G01970, ONIVA01G51390, ONIVA08G08670, ONIVA12G08320, ONIVA04G03150, ONIVA11G18280, ONIVA12G16900, ONIVA07G08170, ONIVA07G15640, ONIVA07G03970, ONIVA07G13860, ONIVA05G21400, ONIVA02G07780, ONIVA01G39280, ONIVA07G09390, ONIVA02G12480, ONIVA07G25740, ONIVA07G16110, ONIVA06G25630, ONIVA01G51020, ONIVA09G08730, ONIVA04G14940,
ONIVA07G18820, ONIVA05G16050, ONIVA03G29680, ONIVA02G10130, ONIVA07G09980, ONIVA04G05800, ONIVA09G17810, ONIVA12G08610, ONIVA01G03980, ONIVA05G16750, ONIVA08G15120, ONIVA12G03020, ONIVA08G24730, ONIVA03G20050, ONIVA01G11840, ONIVA05G09170, ONIVA06G10520, ONIVA10G01990, ONIVA11G19310, ONIVA11G15050, ONIVA10G20950, ONIVA10G19880, ONIVA04G01780, ONIVA06G28030, ONIVA12G08250,
ONIVA03G37420, ONIVA01G32630, ONIVA11G06020, ONIVA05G26120, ONIVA04G21810, ONIVA04G05330, ONIVA04G22720, ONIVA01G14480, ONIVA08G25480, ONIVA12G13510, ONIVA04G29390, ONIVA02G21460, ONIVA01G37900, ONIVA06G31180, ONIVA01G49450, ONIVA05G24750, ONIVA03G33730, ONIVA08G07530, ONIVA07G21190, ONIVA10G18540, ONIVA07G20960, ONIVA10G18200, ONIVA09G13970, ONIVA07G09930, ONIVA01G39390,
ONIVA05G02510, ONIVA12G17320, ONIVA06G14250, ONIVA10G19010, ONIVA10G18240, ONIVA07G08420, ONIVA08G00710, ONIVA05G01480, ONIVA07G11850, ONIVA01G50100, ONIVA06G02020, ONIVA05G27830, ONIVA01G47940, ONIVA06G06750, ONIVA01G00900, ONIVA08G26000, ONIVA02G13380, ONIVA03G26830, ONIVA11G10150, ONIVA03G04390, ONIVA01G05590, ONIVA07G19370, ONIVA04G05730, ONIVA01G51510, ONIVA03G05140,
ONIVA03G22960, ONIVA11G07030, ONIVA01G23390, ONIVA03G10250, ONIVA03G38190, ONIVA09G07050, ONIVA08G14530, ONIVA09G16770, ONIVA02G19960, ONIVA03G23790, ONIVA08G08380, ONIVA07G23880, ONIVA01G03790, ONIVA02G09470, ONIVA04G02000, ONIVA08G14130, ONIVA03G33010, ONIVA02G39700, EPlONIG00000000247, ONIVA07G12000, ONIVA06G11420, ONIVA05G26570, ONIVA09G07980, ONIVA03G24130, ONIVA02G06210,
ONIVA03G33530, ONIVA01G06220, ONIVA05G15100, ONIVA03G24520, ONIVA12G09410, ONIVA12G07960, ONIVA08G23260, ONIVA12G05580, ONIVA03G38150, ONIVA08G21200, ONIVA01G12840, ONIVA01G25390, ONIVA04G18660, ONIVA06G16780, ONIVA10G16380, ONIVA01G10960, ONIVA12G15470, ONIVA06G18760, ONIVA10G15670, ONIVA03G30190, ONIVA08G03520, ONIVA07G26750, ONIVA01G20890, ONIVA05G15510, ONIVA02G36960,
ONIVA08G02110, ONIVA01G48820, ONIVA01G20430, ONIVA08G21340, ONIVA03G32860, ONIVA03G19850, ONIVA04G01240, ONIVA03G11910, ONIVA06G08990, ONIVA03G13560, ONIVA12G18040, ONIVA05G02440, ONIVA04G01930, ONIVA05G26710, ONIVA03G05010, ONIVA04G23020, ONIVA12G01610, ONIVA11G20310, ONIVA02G01860, ONIVA10G16140, ONIVA08G07550, ONIVA08G00550, ONIVA09G20560, ONIVA01G16720, ONIVA06G14670,
ONIVA02G05890, ONIVA12G02110, ONIVA07G23980, ONIVA06G10140, ONIVA02G23560, ONIVA05G28730, ONIVA03G06950, ONIVA04G05940, ONIVA05G19900, ONIVA01G46340, ONIVA08G06030, ONIVA02G21380, ONIVA02G09330, ONIVA03G08320, ONIVA12G03840, ONIVA06G03990, ONIVA10G18010, ONIVA06G06410, ONIVA02G30860, ONIVA10G14640, ONIVA07G11490, ONIVA02G18620, ONIVA03G01670, ONIVA09G11980, ONIVA08G18570,
ONIVA08G22870, ONIVA08G25220, ONIVA10G19100, ONIVA01G33610, ONIVA04G18190, ONIVA06G12690, ONIVA10G20980, ONIVA12G14830, ONIVA05G29680, ONIVA01G24020, ONIVA12G13170, ONIVA10G15700, ONIVA09G18060, ONIVA02G21980, ONIVA03G32390, ONIVA02G34410, ONIVA08G14940, ONIVA04G21100, ONIVA03G16200, ONIVA08G03230, ONIVA06G00280, ONIVA05G01050, ONIVA10G00620, ONIVA05G24330, ONIVA11G13570,
ONIVA01G04100, ONIVA12G00740, ONIVA04G00320, ONIVA07G25840, ONIVA07G03910, ONIVA12G18970, ONIVA07G14390, ONIVA06G27990, ONIVA01G47200, ONIVA01G36540, ONIVA01G17470, ONIVA12G03610, ONIVA01G52110, ONIVA02G25900, ONIVA09G01440, ONIVA12G14270, ONIVA01G24510, ONIVA11G11630, ONIVA07G00260, ONIVA09G06590, ONIVA09G08920, ONIVA06G11950, ONIVA12G15190, ONIVA10G00610, ONIVA02G27400,
ONIVA02G20800, ONIVA10G18560, ONIVA01G05660, ONIVA02G06470, ONIVA12G11810, ONIVA12G04430, ONIVA08G22210, ONIVA07G10990, ONIVA01G35490, ONIVA02G36470, ONIVA04G00510, ONIVA02G25820, ONIVA03G36540, ONIVA03G33750, ONIVA06G04990, ONIVA10G06630, ONIVA05G07240, ONIVA08G14610, ONIVA07G16890, ONIVA01G33110, ONIVA02G41100, ONIVA08G11360, ONIVA11G05080, ONIVA03G14550, ONIVA09G16620,
ONIVA11G08230, ONIVA02G40870, ONIVA11G21300, ONIVA01G07950, ONIVA01G14210, ONIVA02G10800, ONIVA01G23550, ONIVA11G02840, ONIVA07G06000, ONIVA09G12640, ONIVA02G24190, ONIVA08G16000, ONIVA05G10600, ONIVA02G27210, ONIVA10G02700, ONIVA03G30120, ONIVA12G08650, ONIVA11G15570, ONIVA05G04060, ONIVA11G18460, ONIVA12G09750, ONIVA03G38780, ONIVA06G13350, ONIVA02G26950, ONIVA02G20890,
ONIVA04G19430, ONIVA06G11020, ONIVA07G13440, ONIVA12G01490, ONIVA10G21290, ONIVA01G04810, ONIVA08G06690, ONIVA05G18300, ONIVA01G14510, ONIVA04G07750, ONIVA01G02930, ONIVA11G19200, ONIVA07G04020, ONIVA02G14510, ONIVA01G50940, ONIVA06G25090, ONIVA08G02790, ONIVA09G00360, ONIVA07G09260, ONIVA01G24990, ONIVA04G14740, ONIVA06G07950, ONIVA10G04560, ONIVA07G09120, ONIVA06G01990,
ONIVA11G07940, ONIVA08G12510, ONIVA01G21320, ONIVA07G22140, ONIVA09G09330, ONIVA01G08170, ONIVA12G02510, EPlONIG00000000328, ONIVA03G18930, ONIVA06G18030, ONIVA01G36350, ONIVA10G03300, ONIVA01G12030, ONIVA02G01030, ONIVA05G26700, ONIVA09G02250, ONIVA08G06970, ONIVA12G11450, ONIVA06G09110, ONIVA10G14010, ONIVA09G13620, ONIVA03G02860, ONIVA01G27310, ONIVA05G15630, ONIVA10G18500,
ONIVA02G28300, ONIVA05G18870, ONIVA12G09770, ONIVA04G03540, ONIVA11G17980, ONIVA01G46300, ONIVA02G10100, ONIVA10G01340, ONIVA09G17410, ONIVA01G08270, ONIVA02G40160, ONIVA04G14920, ONIVA11G14540, ONIVA06G15670, ONIVA02G40590, ONIVA05G12500, ONIVA09G08010, ONIVA12G16380, ONIVA09G04780, ONIVA10G05120, ONIVA03G05170, ONIVA12G06710, ONIVA02G36710, ONIVA10G04860, ONIVA06G06140
